One subsystem of GAPFILLING (hanpo-GEM), a genome-scale metabolic model of Ogataea polymorpha: 5 reactions and 11 genes.

1. adenylate cyclase, EC 4.6.1.1
   ATP => 3',5'-cyclic AMP + diphosphate  (cytoplasm)
   Genes: Hanpo2_101505
   Note: Included by getModelFromHomology

2. D-fructose transport
   D-fructose [extracellular] + H+ [extracellular] => D-fructose [cytoplasm] + H+ [cytoplasm]
   Genes: Hanpo2_102418 or Hanpo2_13736 or Hanpo2_94217
   Note: Included by getModelFromHomology

3. D-galactose transport
   D-galactose [extracellular] + H+ [extracellular] => D-galactose [cytoplasm] + H+ [cytoplasm]
   Genes: Hanpo2_102418 or Hanpo2_13736 or Hanpo2_15486 or Hanpo2_15983 or Hanpo2_17297 or Hanpo2_17416 or Hanpo2_77931 or Hanpo2_94217
   Note: Included by getModelFromHomology

4. D-mannose transport
   D-mannose [extracellular] + H+ [extracellular] => D-mannose [cytoplasm] + H+ [cytoplasm]
   Genes: Hanpo2_102418 or Hanpo2_13736 or Hanpo2_94217
   Note: Included by getModelFromHomology

5. glucose transport
   D-glucose [extracellular] => D-glucose [cytoplasm]
   Genes: Hanpo2_102418 or Hanpo2_13736 or Hanpo2_15361 or Hanpo2_15486 or Hanpo2_15973 or Hanpo2_15983 or Hanpo2_17297 or Hanpo2_17416 or Hanpo2_77931 or Hanpo2_94217
   Note: Included by getModelFromHomology

Subsystem: Meiosis - yeast